Organism: Sinorhizobium fredii NGR234. Proteins placed by automatic annotation (unreviewed entries).

Sub-pathway: (S)-dihydroorotate from bicarbonate
Step 1 of 3: carbamoyl-phosphate synthase (glutamine-hydrolyzing) (EC 6.3.5.5); glutaminase (EC 3.5.1.2). Genes: carA (NGR_c22740, C3MFH6)
  hydrogencarbonate + L-glutamine + 2 ATP + H2O = carbamoyl phosphate + L-glutamate + 2 ADP + phosphate + 2 H(+) [RHEA:18633]
  L-glutamine + H2O = L-glutamate + NH4(+) [RHEA:15889]
Step 1 of 3: carbamoyl-phosphate synthase (glutamine-hydrolyzing) (EC 6.3.5.5); carbamoyl-phosphate synthase (ammonia) (EC 6.3.4.16). Genes: carB (NGR_c15750, C3MD22)
  hydrogencarbonate + L-glutamine + 2 ATP + H2O = carbamoyl phosphate + L-glutamate + 2 ADP + phosphate + 2 H(+) [RHEA:18633]
  hydrogencarbonate + NH4(+) + 2 ATP = carbamoyl phosphate + 2 ADP + phosphate + 2 H(+) [RHEA:18029]

Sub-pathway: UMP from orotate
Step 2 of 2: orotidine-5'-phosphate decarboxylase (EC 4.1.1.23). Genes: pyrF (NGR_c36700, C3MCU3)
  orotidine 5'-phosphate + H(+) = UMP + CO2 [RHEA:11596]

Pathway: UMP biosynthesis via de novo pathway (pyrimidine metabolism) in Sinorhizobium fredii NGR234.
